Fatty acids biosynthesis in Miniphocaeibacter halophilus AMB 01

Genome GCF_016458825.1 (Tissierellia); 10 of 15 orthologous groups present.

- AccA, Acetyl-CoA carboxylase alpha subunit (COG0825; EC 6.4.1.2): JFY71_RS01020 (WP_243661192.1, 310 aa)
  hydrogencarbonate + acetyl-CoA + ATP = malonyl-CoA + ADP + phosphate + H(+)
- AccB, Biotin carboxyl carrier protein (COG0511): JFY71_RS01035 (WP_243661195.1, 152 aa)
- AccC, Biotin carboxylase (COG0439; EC 6.3.4.14): JFY71_RS01265 (WP_243661241.1, 387 aa), JFY71_RS01665 (WP_243661317.1, 383 aa)
  N(6)-biotinyl-L-lysyl-[protein] + hydrogencarbonate + ATP = N(6)-carboxybiotinyl-L-lysyl-[protein] + ADP + phosphate + H(+)
- AccD, Acetyl-CoA carboxylase beta subunit (COG0777; EC 6.4.1.2): JFY71_RS01025 (WP_243661193.1, 290 aa)
  hydrogencarbonate + acetyl-CoA + ATP = malonyl-CoA + ADP + phosphate + H(+)
- FabD, Malonyl CoA-acyl carrier protein transacylase (COG0331; EC 2.3.1.39): JFY71_RS01000 (WP_243661188.1, 309 aa)
  holo-[ACP] + malonyl-CoA = malonyl-[ACP] + CoA
- FabH, 3-oxoacyl-[acyl-carrier-protein] synthase III (COG0332; EC 2.3.1.41;EC 2.3.1.180): JFY71_RS01015 (WP_243661191.1, 307 aa)
  a fatty acyl-[ACP] + malonyl-[ACP] + H(+) = a 3-oxoacyl-[ACP] + holo-[ACP] + CO2; malonyl-[ACP] + acetyl-CoA + H(+) = 3-oxobutanoyl-[ACP] + CO2 + CoA
- FabG, 3-oxoacyl-[acyl-carrier-protein] reductase (COG1028; EC 1.1.1.100): JFY71_RS00340 (WP_243661062.1, 256 aa), JFY71_RS00855 (WP_243661161.1, 269 aa), JFY71_RS00995 (WP_243661187.1, 246 aa), JFY71_RS03775 (WP_243661716.1, 252 aa), JFY71_RS03780 (WP_243661717.1, 257 aa), JFY71_RS04830 (WP_243661912.1, 261 aa), JFY71_RS05390 (WP_243662020.1, 265 aa), JFY71_RS08060 (WP_243660297.1, 255 aa)
  a (3R)-hydroxyacyl-[ACP] + NADP(+) = a 3-oxoacyl-[ACP] + NADPH + H(+)
- FabA, 3-hydroxymyristoyl/3-hydroxydecanoyl-[acyl carrier protein] dehydratase (COG0764; EC 4.2.1.59): JFY71_RS00985 (WP_243661185.1, 142 aa)
  a (3R)-hydroxyacyl-[ACP] = a (2E)-enoyl-[ACP] + H2O
- FabB, 3-oxoacyl-[acyl-carrier-protein] synthase (COG0304; EC 2.3.1.41): JFY71_RS00990 (WP_243661186.1, 413 aa)
  a fatty acyl-[ACP] + malonyl-[ACP] + H(+) = a 3-oxoacyl-[ACP] + holo-[ACP] + CO2
- AcpP, Acyl carrier protein (COG0236): JFY71_RS01040 (WP_243661196.1, 75 aa), JFY71_RS09650 (WP_243660580.1, 74 aa)
Not found in this genome: FabI (COG0623), PaaJ (COG0183), FadB (COG1250), CaiD (COG1024), CaiA (COG1960)
